Pyrimidine degradation in Marnyiella aurantia CX-624

Genome GCF_014041915.1 (Bacteroidota); 6 of 7 orthologous groups present.

- SsuD, Pyrimidine monooxygenase RutA (COG2141; EC 1.14.99.46): H1R16_RS04935 (WP_181887698.1, 348 aa), H1R16_RS11320 (WP_181886439.1, 337 aa)
- PncA, Ureidoacrylate amidohydrolase (COG1335; EC 3.5.1.110): H1R16_RS03060 (WP_181885714.1, 201 aa)
- RidA, Enamine deaminase RidA (COG0251; EC 3.5.99.10): H1R16_RS08865 (WP_181886938.1, 126 aa)
- NfnB, Malonic semialdehyde reductase (COG0778; EC 1.1.1.298): H1R16_RS02495 (WP_181885820.1, 210 aa), H1R16_RS04385 (WP_181887594.1, 176 aa), H1R16_RS08630 (WP_181886980.1, 206 aa)
- YdfG, 3-hydroxy acid dehydrogenase (COG4221; 1.1.1.298;EC 1.1.1.381): H1R16_RS07540 (WP_181887185.1, 250 aa), H1R16_RS11840 (WP_181886339.1, 235 aa)
- RutF, NADH-flavin reductase (COG1853; EC 1.5.1.42): H1R16_RS02010 (WP_181885904.1, 273 aa)
Not found in this genome: UraA (COG2233)
